Glycine biosynthesis in Psychromicrobium silvestre

Class: Amino-acid biosynthesis. Proteins placed by automatic annotation (unreviewed entries).

Sub-pathway: glycine from L-serine
Step 1 of 1: glycine hydroxymethyltransferase (EC 2.1.2.1). Genes: glyA (FHU41_001444, A0A7Y9S640), glyA (FHU41_002703, A0A7Y9S805)
  (6R)-5,10-methylene-5,6,7,8-tetrahydrofolate + glycine + H2O = (6S)-5,6,7,8-tetrahydrofolate + L-serine [RHEA:15481]
